Organism: Asparagus officinalis
Source: MapMan bin assignment (PLAZA 5.0)

Genes assigned to this bin (1):
- evm.TU.AsparagusV1_05.1366.V1.1

MapMan bin: Carbohydrate metabolism > starch metabolism > degradation > dephosphorylation > alpha-amylase-binding scaffold protein (LSF1)
Identifier: 3.2.3.2.3
Parent bin: Carbohydrate metabolism > starch metabolism > degradation > dephosphorylation
